S-adenosyl-L-methionine biosynthesis in Mobiluncus holmesii ATCC 35242

Class: Amino-acid biosynthesis. Proteins placed by automatic annotation (unreviewed entries).

Sub-pathway: S-adenosyl-L-methionine from L-methionine
Step 1 of 1: methionine adenosyltransferase (EC 2.5.1.6). Genes: metK (HMPREF0576_0637, E6M2T2)
  L-methionine + ATP + H2O = S-adenosyl-L-methionine + phosphate + diphosphate [RHEA:21080]

Not placed at a step:
Other members. Genes: metK (HMPREF0576_0853, E6M3E8)
